Galactose metabolism in Paraburkholderia acidiphila

Class: Carbohydrate metabolism. Proteins placed by automatic annotation (unreviewed entries).

Member: UDP-glucose 4-epimerase (EC 5.1.3.2). Genes: galE (FAZ97_03355, A0A7Z2G2I2)
  UDP-alpha-D-glucose = UDP-alpha-D-galactose [RHEA:22168]
